Carbohydrate metabolism > sucrose metabolism > triose-phosphate translocation
Chara braunii, MapMan bin assignment (PLAZA 5.0)

Identifier: 3.1.1
Parent bin: Carbohydrate metabolism > sucrose metabolism
Child terms with annotated genes: Carbohydrate metabolism > sucrose metabolism > triose-phosphate translocation > triose phosphate:phosphate translocator (2)

Carbohydrate metabolism > sucrose metabolism > triose-phosphate translocation > triose phosphate:phosphate translocator (2):
CBR_g708, CBR_g3321
